A KEGG organism pathway
Organism: Plasmodium relictum (Eukaryotes > Protists > Alveolates > Apicomplexans)
The steps and any description are KEGG's general ones. This genome's genes are matched to them by orthology.
Only part of this genome's gene assignments is listed here.

[Reactions]
Ammonia => L-Glutamine. ATP + L-Glutamate + Ammonia <=> ADP + Orthophosphate + L-Glutamine (R00253, EC 6.3.1.2). Catalysed by glutamine synthetase: PRELSG_0720200.
L-Glutamate <=> Ammonia. L-Glutamate + NAD+ + H2O <=> 2-Oxoglutarate + Ammonia + NADH + H+ (R00243, EC 1.4.1.2). Catalysed by glutamate dehydrogenase: GDH3 (PRELSG_0115900).
L-Glutamate <=> Ammonia. L-Glutamate + NADP+ + H2O <=> 2-Oxoglutarate + Ammonia + NADPH + H+ (R00248, EC 1.4.1.4). Catalysed by glutamate dehydrogenase (NADP+): GDH2 (PRELSG_1320400), GDH1 (PRELSG_1334600).
L-Glutamine => L-Glutamate. 2 L-Glutamate + NAD+ <=> L-Glutamine + 2-Oxoglutarate + NADH + H+ (R00093, EC 1.4.1.14). Catalysed by glutamate synthase (NADH): PRELSG_1315800.

This pathway is Nitrogen metabolism - Plasmodium relictum.
KEGG pathway prel00910
Class: Metabolism > Energy metabolism
